One subsystem of Path2Models BMID000000142552, a genome-scale metabolic model of Verticillium albo-atrum (strain VaMs.102 / ATCC MYA-4576 / FGSC 10136): 14 reactions and 18 genes.
The model assigns no subsystems; reactions are grouped by the KEGG pathway of their KEGG reaction, so a group may be only a fragment of its pathway. Arrows are two-way because the pipeline did not curate directions.

1. ATP:(R)-glycerate 3-phosphotransferase, EC 2.7.1.31
   H(+) + 3-phospho-D-glycerate + ADP <=> D-glycerate + ATP  (intracellular)
   Genes: VDBG_08567

2. D-Glyceraldehyde:NAD+ oxidoreductase, EC 1.2.1.3
   H2O + D-glyceraldehyde + NAD(+) <=> 2 H(+) + NADH(2-) + D-glycerate  (intracellular)
   Genes: VDBG_01542

3. ATP:glycerone phosphotransferase, EC 2.7.1.29
   H(+) + ADP + glycerone phosphate <=> ATP + glycerone  (intracellular)
   Genes: VDBG_07518 or VDBG_07610

4. Digalactosyl-diacylglycerol galactohydrolase, EC 3.2.1.22
   3-[alpha-D-galactosyl-(1->6)-beta-D-galactosyl]-1,2-diacyl-sn-glycerol + H2O <=> D-galactopyranose + 1,2-diacyl-3-beta-D-galactosyl-sn-glycerol  (intracellular)
   Genes: VDBG_05826 or VDBG_06077 or VDBG_07651 or VDBG_09523

5. Phospholipid:1,2-diacyl-sn-glycerol O-acyltransferase, EC 2.3.1.158
   H(+) + phospholipid derivative + 1,2-diacyl-sn-glycerol <=> a triacylglycerol + monoacylglycerol phosphate  (intracellular)
   Genes: VDBG_09717

6. triacylglycerol acylhydrolase, EC 3.1.1.3, 3.1.1.34, 3.1.1.79
   H2O + a triacylglycerol <=> H(+) + 1,2-diacyl-sn-glycerol + fatty acid anion  (intracellular)
   Genes: VDBG_04536 or VDBG_07116 or VDBG_08786

7. acyl-CoA:1,2-diacyl-sn-glycerol O-acyltransferase, EC 2.3.1.20
   CoA + a triacylglycerol <=> acyl-CoA + 1,2-diacyl-sn-glycerol  (intracellular)
   Genes: VDBG_08786 or VDBG_04536 or VDBG_07116

8. 1,2-diacyl-sn-glycerol 3-phosphate phosphohydrolase, EC 3.1.3.4, 3.1.3.81
   1,2-diacyl-sn-glycerol + phosphate <=> a 1,2-diacylglycerol-3-phosphate + H2O  (intracellular)
   Genes: VDBG_07233

9. acyl-CoA:1-acyl-sn-glycerol-3-phosphate 2-O-acyltransferase, EC 2.3.1.51
   a 1,2-diacylglycerol-3-phosphate + CoA <=> 1-acyl-sn-glycerol 3-phosphate + acyl-CoA  (intracellular)
   Genes: VDBG_02579 or VDBG_07116 or VDBG_08629

10. acyl-CoA:sn-glycerol-3-phosphate 1-O-acyltransferase, EC 2.3.1.15
   CoA + 1-acyl-sn-glycerol 3-phosphate <=> acyl-CoA + sn-glycerol 3-phosphate(2-)  (intracellular)
   Genes: VDBG_08044

11. sn-glycerol-3-phosphate phosphohydrolase, EC 3.1.3.21
   H2O + sn-glycerol 3-phosphate(2-) <=> alditol + phosphate  (intracellular)
   Genes: VDBG_04431 or VDBG_05804

12. ATP:glycerol 3-phosphotransferase, EC 2.7.1.30
   H(+) + sn-glycerol 3-phosphate(2-) + ADP <=> ATP + alditol  (intracellular)
   Genes: VDBG_05804 or VDBG_04431

13. ATP:1,2-diacylglycerol 3-phosphotransferase, EC 2.7.1.107
   H(+) + a 1,2-diacylglycerol-3-phosphate + ADP <=> ATP + 1,2-diacyl-sn-glycerol  (intracellular)
   Genes: VDBG_07233

14. 1,2-diacyl-sn-glycerol acylhydrolase, EC 3.1.1.-, 3.1.1.3, 3.1.1.79
   H2O + 1,2-diacyl-sn-glycerol <=> H(+) + a monoacylglycerol + fatty acid anion  (intracellular)
   Genes: VDBG_04536 or VDBG_07116

Subsystem: Glycerolipid metabolism